Fatty acid metabolism in Accipiter nisus

Class: Lipid metabolism. Proteins placed by automatic annotation (unreviewed entries).

Member: palmitoyl-CoA hydrolase (EC 3.1.2.2). Genes: ENSANIG00000016124.1 (A0A8B9NGX9)
  hexadecanoyl-CoA + H2O = hexadecanoate + CoA + H(+) [RHEA:16645]
  tetradecanoyl-CoA + H2O = tetradecanoate + CoA + H(+) [RHEA:40119]
  dodecanoyl-CoA + H2O = dodecanoate + CoA + H(+) [RHEA:30135]
  butanoyl-CoA + H2O = butanoate + CoA + H(+) [RHEA:40111]
Member. Genes: ENSANIG00000016124.1 (A0A8B9NJD3)
  butanoyl-CoA + H2O = butanoate + CoA + H(+) [RHEA:40111]
Member: acetyl-CoA hydrolase (EC 3.1.2.1). Genes: ENSANIG00000007213.1 (A0A8B9RU32)
  butanoyl-CoA + H2O = butanoate + CoA + H(+) [RHEA:40111]
  acetyl-CoA + H2O = acetate + CoA + H(+) [RHEA:20289]
  hexanoyl-CoA + H2O = hexanoate + CoA + H(+) [RHEA:40115]
